Adenosylcobalamin biosynthesis in Leisingera methylohalidivorans DSM 14336

Class: Cofactor biosynthesis. Proteins placed by automatic annotation (unreviewed entries).

Sub-pathway: cob(II)yrinate a,c-diamide from precorrin-2 (aerobic route)
Step 9 of 10: hydrogenobyrinic acid a,c-diamide synthase (glutamine-hydrolyzing) (EC 6.3.5.9). Genes: cobB (METH_04230, V9VQP6)
  hydrogenobyrinate + 2 L-glutamine + 2 ATP + 2 H2O = hydrogenobyrinate a,c-diamide + 2 L-glutamate + 2 ADP + 2 phosphate + 2 H(+) [RHEA:12544]

Sub-pathway: adenosylcobalamin from cob(II)yrinate a,c-diamide
Step 2 of 7: corrinoid adenosyltransferase (EC 2.5.1.17). Genes: METH_00905 (V9VN60)
  2 cob(II)yrinate a,c diamide + reduced [electron-transfer flavoprotein] + 2 ATP = 2 adenosylcob(III)yrinate a,c-diamide + 2 triphosphate + oxidized [electron-transfer flavoprotein] + 3 H(+) [RHEA:11528]
  2 cob(II)alamin + reduced [electron-transfer flavoprotein] + 2 ATP = 2 adenosylcob(III)alamin + 2 triphosphate + oxidized [electron-transfer flavoprotein] + 3 H(+) [RHEA:28671]
Step 2 of 7: corrinoid adenosyltransferase (EC 2.5.1.17). Genes: METH_04290 (V9VN30)
  2 cob(II)alamin + reduced [electron-transfer flavoprotein] + 2 ATP = 2 adenosylcob(III)alamin + 2 triphosphate + oxidized [electron-transfer flavoprotein] + 3 H(+) [RHEA:28671]
  2 cob(II)yrinate a,c diamide + reduced [electron-transfer flavoprotein] + 2 ATP = 2 adenosylcob(III)yrinate a,c-diamide + 2 triphosphate + oxidized [electron-transfer flavoprotein] + 3 H(+) [RHEA:11528]
Step 5 of 7: adenosylcobinamide-phosphate guanylyltransferase (EC 2.7.7.62); adenosylcobinamide kinase (EC 2.7.1.156). Genes: METH_01645 (V9VRU4)
  adenosylcob(III)inamide phosphate + GTP + H(+) = adenosylcob(III)inamide-GDP + diphosphate [RHEA:22712]
  adenosylcob(III)inamide + ATP = adenosylcob(III)inamide phosphate + ADP + H(+) [RHEA:15769]
  adenosylcob(III)inamide + GTP = adenosylcob(III)inamide phosphate + GDP + H(+) [RHEA:15765]
Step 7 of 7: adenosylcobinamide-GDP ribazoletransferase (EC 2.7.8.26). Genes: cobS (METH_12905, V9VTW2)
  alpha-ribazole 5'-phosphate + adenosylcob(III)inamide-GDP = adenosylcob(III)alamin 5'-phosphate + GMP + H(+) [RHEA:23560]
  alpha-ribazole + adenosylcob(III)inamide-GDP = adenosylcob(III)alamin + GMP + H(+) [RHEA:16049]

Not placed at a step:
Other members. Genes: cobD (METH_00635, V9VN20), cobH (METH_04265, V9VN26), METH_04250 (V9VPS4), METH_04255 (V9VQP9), METH_04235 (V9VRR2), METH_04260 (V9VRR7), cobQ (METH_05395, V9VSD1), METH_04245 (V9VT21)
